Organism: Pontixanthobacter luteolus. Proteins placed by automatic annotation (unreviewed entries).

Sub-pathway: UDP-N-acetyl-alpha-D-glucosamine from N-acetyl-alpha-D-glucosamine 1-phosphate
Step 1 of 1: UDP-N-acetylglucosamine diphosphorylase (EC 2.7.7.23); glucosamine-1-phosphate N-acetyltransferase (EC 2.3.1.157). Genes: glmU (GRI43_01850, A0A6I4UX37)
  N-acetyl-alpha-D-glucosamine 1-phosphate + UTP + H(+) = UDP-N-acetyl-alpha-D-glucosamine + diphosphate [RHEA:13509]
  alpha-D-glucosamine 1-phosphate + acetyl-CoA = N-acetyl-alpha-D-glucosamine 1-phosphate + CoA + H(+) [RHEA:13725]

Pathway: UDP-N-acetyl-alpha-D-glucosamine biosynthesis (nucleotide-sugar biosynthesis) in Pontixanthobacter luteolus.
